EMBL GEMs Paraburkholderia caryophylli Ballard 720: Glycolysis / Gluconeogenesis
Organism: Paraburkholderia caryophylli Ballard 720
22 reactions and 29 genes.
The model file names no subsystems; reactions are grouped by the subsystem or pathway that their identifiers have in BiGG, VMH, KEGG or MetaCyc, so a group may be only a fragment of its pathway.

1. Alcohol dehydrogenase (ethanol, NADP) (ALCD2y), EC 1.1.1.1, 1.1.1.184, 1.1.1.2
   Ethanol + NADP+ <-> Acetaldehyde + H+ + NADPH  (cytosol)
   Genes: U0034_RS28920 [WP_085227295_1] or U0034_RS28220 [WP_085227416_1] or U0034_RS00775 [WP_085230565_1]

2. Enolase (ENO), EC 4.2.1.11
   D-Glycerate 2-phosphate <-> H2O + Phosphoenolpyruvate  (cytosol)
   Genes: eno [WP_085225770_1]

3. Pyruvate kinase (PYK), EC 2.7.1.40
   ADP + H+ + Phosphoenolpyruvate -> ATP + Pyruvate  (cytosol)
   Genes: fabF [WP_085226630_1] or pyk [WP_085228061_1] or pyk [WP_085228904_1]

4. Pyruvate dehydrogenase (PDH), EC 2.3.1.12
   CoA + NAD+ + Pyruvate -> Acetyl-CoA + CO2 + NADH  (cytosol)
   Genes: (aceE [WP_085225715_1] and lpdA [WP_085225717_1] and aceF [WP_085226417_1]) or (aceE [WP_085225715_1] and aceF [WP_085226417_1] and lpdA [WP_085229526_1])

5. Phosphoenolpyruvate synthase (PPS), EC 2.7.9.2
   ATP + H2O + Pyruvate -> AMP + 2 H+ + Phosphoenolpyruvate + Phosphate  (cytosol)
   Genes: ppsA [WP_085226109_1] or ppsA [WP_085226861_1]

6. Fructose-bisphosphate aldolase (FBA), EC 4.1.2.13
   D-Fructose 1,6-bisphosphate <-> Dihydroxyacetone phosphate + Glyceraldehyde 3-phosphate  (cytosol)
   Genes: fba [WP_085228062_1]

7. Triose-phosphate isomerase (TPI), EC 5.3.1.1
   Dihydroxyacetone phosphate <-> Glyceraldehyde 3-phosphate  (cytosol)
   Genes: tpiA [WP_085230126_1]

8. Glyceraldehyde-3-phosphate dehydrogenase (GAPD), EC 1.2.1.59
   Glyceraldehyde 3-phosphate + NAD+ + Phosphate <-> 3-Phospho-D-glyceroyl phosphate + H+ + NADH  (cytosol)
   Genes: gap [WP_085223233_1]

9. Phosphoglycerate kinase (PGK), EC 2.7.2.3
   3-Phospho-D-glycerate + ATP <-> 3-Phospho-D-glyceroyl phosphate + ADP  (cytosol)
   Genes: U0034_RS13330 [WP_085228060_1]

10. Fructose-bisphosphatase (FBP), EC 3.1.3.11
   D-Fructose 1,6-bisphosphate + H2O -> D-Fructose 6-phosphate + Phosphate  (cytosol)
   Genes: U0034_RS04210 [WP_085224035_1]

11. Glucose 6 phosphate isomerase (G6PI3), EC 5.3.1.9
   Beta D glucose 6 phosphate <-> D-Fructose 6-phosphate  (cytosol)
   Genes: pgi [WP_085230483_1]

12. Glucose-6-phosphate isomerase (PGI), EC 5.3.1.9
   D-Glucose 6-phosphate <-> D-Fructose 6-phosphate  (cytosol)
   Genes: pgi [WP_085230483_1]

13. PEPCK re (PEPCK_re), EC 4.1.1.32
   GTP + Oxaloacetate -> CO2 + GDP + Phosphoenolpyruvate  (cytosol)
   Genes: U0034_RS10550 [WP_085228411_1]

14. Phosphoglycerate mutase (PGM), EC 5.4.2.12
   D-Glycerate 2-phosphate <-> 3-Phospho-D-glycerate  (cytosol)
   Genes: gpmA [WP_085227812_1] or U0034_RS24275 [WP_085229020_1] or U0034_RS15550 [WP_085230149_1]

15. Glucose-6-phosphate phosphatase (G6PP), EC 3.1.3.9
   D-Glucose 6-phosphate + H2O -> D-Glucose + Phosphate  (cytosol)
   Genes: U0034_RS28345 [WP_085227394_1]

16. Hexokinase (D-glucose:ATP) (HEX1), EC 2.7.1.2
   ATP + D-Glucose -> ADP + D-Glucose 6-phosphate + H+  (cytosol)
   Genes: U0034_RS04530 [WP_085223934_1] or U0034_RS22985 [WP_085229635_1]

17. 1,4-alpha-glucan branching enzyme (glycogen -> bglycogen) (GLBRAN2), EC 2.4.1.18
   Glycogen -> Branching glycogen  (cytosol)
   Genes: WP_085227598.1

18. Glycogen phosphorylase (GLCP2), EC 2.4.1.1
   Branching glycogen + Phosphate -> D-Glucose 1-phosphate  (cytosol)
   Genes: U0034_RS23100 [WP_085229655_1]

19. Glucose-1-phosphate adenylyltransferase (GLGC), EC 2.7.7.27
   ATP + D-Glucose 1-phosphate + H+ -> ADPglucose + Diphosphate  (cytosol)
   Genes: galU [WP_085227113_1]

20. Glycogen synthase (ADPGlc) (GLCS1), EC 2.4.1.21
   ADPglucose -> ADP + Glycogen + H+  (cytosol)
   Genes: U0034_RS15120 [WP_085230164_1]

21. Glycogen phosphorylase (GLCP)
   Glycogen + Phosphate -> D-Glucose 1-phosphate  (cytosol)
   Genes: WP_085229332.1 or U0034_RS23100 [WP_085229655_1]

22. Glycogen debranching enzyme (bglycogen -> glycogen) (GLDBRAN2), EC 2.4.1.18
   Branching glycogen -> Glycogen  (cytosol)
   Genes: glgX [WP_085227599_1]

Genes: U0034_RS28920, U0034_RS28220, U0034_RS00775, eno, fba, U0034_RS04210, pgi, U0034_RS28345, gap, WP_085227598.1, WP_085229332.1, U0034_RS23100, U0034_RS15120, glgX, galU, U0034_RS04530, U0034_RS22985, aceE, lpdA, aceF, U0034_RS10550, U0034_RS13330, gpmA, U0034_RS24275, U0034_RS15550, ppsA, fabF, pyk, tpiA